Riboflavin biosynthesis in Nocardiopsis flavescens

Class: Cofactor biosynthesis. Proteins placed by automatic annotation (unreviewed entries).

Sub-pathway: 2-hydroxy-3-oxobutyl phosphate from D-ribulose 5-phosphate
Step 1 of 1: 3,4-dihydroxy-2-butanone-4-phosphate synthase (EC 4.1.99.12); GTP cyclohydrolase II (EC 3.5.4.25). Genes: ribBA (SAMN05421803_102384, A0A1M6ERT3)
  D-ribulose 5-phosphate = (2S)-2-hydroxy-3-oxobutyl phosphate + formate + H(+) [RHEA:18457]
  GTP + 4 H2O = 2,5-diamino-6-hydroxy-4-(5-phosphoribosylamino)-pyrimidine + formate + 2 phosphate + 3 H(+) [RHEA:23704]

Sub-pathway: 5-amino-6-(D-ribitylamino)uracil from GTP
Step 1 of 4: GTP cyclohydrolase II (EC 3.5.4.25). Genes: ribA (SAMN05421803_101435, A0A1M6BQ67)
  GTP + 4 H2O = 2,5-diamino-6-hydroxy-4-(5-phosphoribosylamino)-pyrimidine + formate + 2 phosphate + 3 H(+) [RHEA:23704]

Sub-pathway: riboflavin from 2-hydroxy-3-oxobutyl phosphate and 5-amino-6-(D-ribitylamino)uracil
Step 1 of 2: 6,7-dimethyl-8-ribityllumazine synthase (EC 2.5.1.78). Genes: ribH (SAMN05421803_102385, A0A1M6ERV0)
  (2S)-2-hydroxy-3-oxobutyl phosphate + 5-amino-6-(D-ribitylamino)uracil = 6,7-dimethyl-8-(1-D-ribityl)lumazine + phosphate + 2 H2O + H(+) [RHEA:26152]
